Regulon: MDP0000314765 targets (part 5 of 10)
Species: Malus domestica
Database: PlantRegMap
Method: promoter scan with the factor's binding motif, no further support

Genes with the motif in their promoter, continued:
MDP0000157039 MDP0000618411 MDP0000182032 MDP0000150871 MDP0000580972 MDP0000261874 MDP0000296918 MDP0000173749 MDP0000862273 MDP0000188157 MDP0000297895 MDP0000501350 MDP0000926793 MDP0000169669 MDP0000580724 MDP0000353462 MDP0000863730 MDP0000269108 MDP0000247173 MDP0000280530 MDP0000320226 MDP0000223669 MDP0000284633 MDP0000349364 MDP0000189778
MDP0000171736 MDP0000172952 MDP0000671509 MDP0000712025 MDP0000309160 MDP0000563404 MDP0000162339 MDP0000306870 MDP0000711750 MDP0000308372 MDP0000215019 MDP0000209900 MDP0000423604 MDP0000212194 MDP0000909160 MDP0000183815 MDP0000150368 MDP0000138871 MDP0000245553 MDP0000407755 MDP0000265937 MDP0000138626 MDP0000165802 MDP0000318389 MDP0000261073
MDP0000512061 MDP0000357199 MDP0000143415 MDP0000128823 MDP0000277477 MDP0000200737 MDP0000119237 MDP0000126530 MDP0000317857 MDP0000805615 MDP0000530786 MDP0000315710 MDP0000407448 MDP0000319303 MDP0000338411 MDP0000294666 MDP0000691742 MDP0000207578 MDP0000300611 MDP0000142895 MDP0000151238 MDP0000162759 MDP0000137284 MDP0000137752 MDP0000231745
MDP0000383112 MDP0000570413 MDP0000213088 MDP0000207134 MDP0000184738 MDP0000216208 MDP0000314191 MDP0000148782 MDP0000179699 MDP0000195882 MDP0000323987 MDP0000225132 MDP0000137142 MDP0000249354 MDP0000356798 MDP0000195583 MDP0000197918 MDP0000143524 MDP0000131873 MDP0000291499 MDP0000834920 MDP0000352520 MDP0000294096 MDP0000316359 MDP0000809422
MDP0000194831 MDP0000141134 MDP0000158008 MDP0000216116 MDP0000345814 MDP0000748262 MDP0000292452 MDP0000321317 MDP0000528616 MDP0000242113 MDP0000278269 MDP0000182136 MDP0000188994 MDP0000175120 MDP0000238295 MDP0000256199 MDP0000569551 MDP0000187200 MDP0000287287 MDP0000666752 MDP0000946515 MDP0000809452 MDP0000557876 MDP0000215326 MDP0000221713
MDP0000187590 MDP0000319160 MDP0000206752 MDP0000458965 MDP0000824440 MDP0000146112 MDP0000165277 MDP0000288014 MDP0000277101 MDP0000243861 MDP0000150757 MDP0000310886 MDP0000418633 MDP0000197338 MDP0000552871 MDP0000176307 MDP0000231172 MDP0000711123 MDP0000616695 MDP0000554317 MDP0000185210 MDP0000816260 MDP0000933710 MDP0000201509 MDP0000299479
MDP0000310405 MDP0000184292 MDP0000182660 MDP0000182344 MDP0000294967 MDP0000265371 MDP0000192895 MDP0000644249 MDP0000254255 MDP0000265600 MDP0000174025 MDP0000151171 MDP0000364164 MDP0000140078 MDP0000173879 MDP0000916394 MDP0000128190 MDP0000155233 MDP0000788062 MDP0000699181 MDP0000137713 MDP0000276179 MDP0000176677 MDP0000189315 MDP0000199093
MDP0000909546 MDP0000306358 MDP0000241048 MDP0000827589 MDP0000214169 MDP0000494942 MDP0000144791 MDP0000225538 MDP0000241632 MDP0000268909 MDP0000303338 MDP0000248531 MDP0000168485 MDP0000127887 MDP0000296410 MDP0000207844 MDP0000252353 MDP0000910670 MDP0000339917 MDP0000297323 MDP0000576390 MDP0000718631 MDP0000157109 MDP0000307237 MDP0000120881
MDP0000259265 MDP0000309910 MDP0000212543 MDP0000893931 MDP0000607529 MDP0000151293 MDP0000300853 MDP0000817213 MDP0000202155 MDP0000173365 MDP0000647311 MDP0000653471 MDP0000177183 MDP0000417351 MDP0000690505 MDP0000816382 MDP0000249084 MDP0000151434 MDP0000327058 MDP0000348560 MDP0000211080 MDP0000304527 MDP0000185486 MDP0000232300 MDP0000193964
MDP0000294127 MDP0000126850 MDP0000552093 MDP0000248723 MDP0000821128 MDP0000157756 MDP0000444494 MDP0000293071 MDP0000191873 MDP0000791092 MDP0000198708 MDP0000317971 MDP0000201893 MDP0000178400 MDP0000479177 MDP0000204914 MDP0000301597 MDP0000154911 MDP0000302499 MDP0000252559 MDP0000161903 MDP0000261377 MDP0000307644 MDP0000145463 MDP0000463056
MDP0000141191 MDP0000299534 MDP0000247514 MDP0000138636 MDP0000197329 MDP0000208173 MDP0000319114 MDP0000573331 MDP0000578487 MDP0000151273 MDP0000196734 MDP0000312055 MDP0000322576 MDP0000255715 MDP0000801284 MDP0000205433 MDP0000213491 MDP0000285845 MDP0000265593 MDP0000312565 MDP0000321091 MDP0000184445 MDP0000196406 MDP0000226063 MDP0000216575
MDP0000895313 MDP0000171374 MDP0000130327 MDP0000298793 MDP0000793264 MDP0000186874 MDP0000300938 MDP0000219329 MDP0000037177 MDP0000172717 MDP0000204529 MDP0000144439 MDP0000324162 MDP0000134544 MDP0000528435 MDP0000142434 MDP0000134002 MDP0000222913 MDP0000315471 MDP0000233349 MDP0000259655 MDP0000284129 MDP0000222713 MDP0000309173 MDP0000275553
MDP0000262524 MDP0000175835 MDP0000449818 MDP0000212819 MDP0000641562 MDP0000263505 MDP0000637704 MDP0000571528 MDP0000217147 MDP0000230829 MDP0000722998 MDP0000143005 MDP0000203097 MDP0000681549 MDP0000187185 MDP0000224277 MDP0000798550 MDP0000312256 MDP0000184760 MDP0000263700 MDP0000547806 MDP0000128521 MDP0000175981 MDP0000209512 MDP0000936458
MDP0000327019 MDP0000153354 MDP0000000999 MDP0000214465 MDP0000333337 MDP0000252042 MDP0000767407 MDP0000667895 MDP0000139721 MDP0000119425 MDP0000393454 MDP0000310854 MDP0000343602 MDP0000273201 MDP0000134330 MDP0000934046 MDP0000314776 MDP0000125673 MDP0000682951 MDP0000186207 MDP0000162938 MDP0000491946 MDP0000226891 MDP0000062066 MDP0000608985
MDP0000150022 MDP0000261239 MDP0000146456 MDP0000280630 MDP0000226700 MDP0000313224 MDP0000508761 MDP0000279807 MDP0000146388 MDP0000369393 MDP0000351322 MDP0000847861 MDP0000408791 MDP0000135353 MDP0000142022 MDP0000823574 MDP0000266603 MDP0000211530 MDP0000188446 MDP0000288143 MDP0000440811 MDP0000186561 MDP0000197096 MDP0000289720 MDP0000269288
MDP0000221113 MDP0000333032 MDP0000797194 MDP0000198908 MDP0000150279 MDP0000841946 MDP0000197828 MDP0000387189 MDP0000403302 MDP0000651627 MDP0000180291 MDP0000928686 MDP0000251255 MDP0000677634 MDP0000182029 MDP0000519860 MDP0000178451 MDP0000265764 MDP0000137991 MDP0000420392 MDP0000275507 MDP0000756398 MDP0000149028 MDP0000156398 MDP0000195773
MDP0000234123 MDP0000199516 MDP0000314192 MDP0000212585 MDP0000143528 MDP0000659939 MDP0000837139 MDP0000126821 MDP0000220590 MDP0000412192 MDP0000144809 MDP0000253214 MDP0000190306 MDP0000288199 MDP0000332129 MDP0000309747 MDP0000915810 MDP0000945492 MDP0000280938 MDP0000188292 MDP0000324057 MDP0000129874 MDP0000214968 MDP0000177465 MDP0000165523
MDP0000180536 MDP0000264424 MDP0000588422 MDP0000280317 MDP0000421759 MDP0000168781 MDP0000307080 MDP0000250456 MDP0000905605 MDP0000233409 MDP0000770205 MDP0000241796 MDP0000573244 MDP0000442374 MDP0000248043 MDP0000249045 MDP0000186841 MDP0000201554 MDP0000162679 MDP0000195879 MDP0000427640 MDP0000227346 MDP0000125643 MDP0000123668 MDP0000312577
MDP0000274727 MDP0000228302 MDP0000831656 MDP0000939625 MDP0000322416 MDP0000301858 MDP0000884441 MDP0000934741 MDP0000292715 MDP0000179519 MDP0000150479 MDP0000319973 MDP0000132922 MDP0000460502 MDP0000285175 MDP0000206547 MDP0000298868 MDP0000299846 MDP0000256806 MDP0000185840 MDP0000436968 MDP0000706379 MDP0000146894 MDP0000194397 MDP0000325652
MDP0000165487 MDP0000191017 MDP0000316126 MDP0000308625 MDP0000254162 MDP0000306632 MDP0000462818 MDP0000794663 MDP0000280994 MDP0000186762 MDP0000289416 MDP0000261921 MDP0000280794 MDP0000270855 MDP0000403786 MDP0000289383 MDP0000228849 MDP0000153029 MDP0000354462 MDP0000192382 MDP0000472408 MDP0000767938 MDP0000191722 MDP0000350292 MDP0000184736
MDP0000144432 MDP0000201743 MDP0000913661 MDP0000127502 MDP0000410792 MDP0000206883 MDP0000811801 MDP0000653644 MDP0000141463 MDP0000283534 MDP0000187047 MDP0000199327 MDP0000207219 MDP0000511968 MDP0000252050 MDP0000123665 MDP0000137341 MDP0000195798 MDP0000606482 MDP0000762736 MDP0000192078 MDP0000125858 MDP0000253984 MDP0000255235 MDP0000326288
MDP0000917005 MDP0000666570 MDP0000891117 MDP0000195853 MDP0000279617 MDP0000193325 MDP0000847392 MDP0000255599 MDP0000334047 MDP0000484123 MDP0000125842 MDP0000185553 MDP0000143460 MDP0000270305 MDP0000278577 MDP0000375783 MDP0000170867 MDP0000208816 MDP0000580356 MDP0000228874 MDP0000725984 MDP0000218549 MDP0000386815 MDP0000198534 MDP0000123626
MDP0000285566 MDP0000919472 MDP0000232618 MDP0000298322 MDP0000137947 MDP0000307634 MDP0000356017 MDP0000170050 MDP0000269491 MDP0000861166 MDP0000763960 MDP0000172303 MDP0000832771 MDP0000268872 MDP0000169312 MDP0000279087 MDP0000295428 MDP0000271384 MDP0000337913 MDP0000340048 MDP0000310222 MDP0000282140 MDP0000910895 MDP0000159721 MDP0000496288
MDP0000217124 MDP0000255556 MDP0000665406 MDP0000125377 MDP0000360830 MDP0000198686 MDP0000543315 MDP0000255163 MDP0000293236 MDP0000345053 MDP0000139073 MDP0000298560 MDP0000258572 MDP0000624583 MDP0000330571 MDP0000586656 MDP0000130653 MDP0000585524 MDP0000822077 MDP0000140303 MDP0000202598 MDP0000403972 MDP0000317856 MDP0000187830 MDP0000301275
MDP0000769330 MDP0000262520 MDP0000193309 MDP0000142810 MDP0000219438 MDP0000303283 MDP0000309933 MDP0000234561 MDP0000161033 MDP0000191969 MDP0000181915 MDP0000286786 MDP0000299464 MDP0000154781 MDP0000207888 MDP0000679678 MDP0000217159 MDP0000303384 MDP0000519214 MDP0000796592 MDP0000846861 MDP0000242564 MDP0000781188 MDP0000225941 MDP0000194249
MDP0000122337 MDP0000551974 MDP0000185543 MDP0000224284 MDP0000203927 MDP0000697244 MDP0000241199 MDP0000941653 MDP0000293623 MDP0000321414 MDP0000787720 MDP0000316653 MDP0000317143 MDP0000159583 MDP0000274883 MDP0000285798 MDP0000352905 MDP0000707567 MDP0000214339 MDP0000285110 MDP0000252505 MDP0000528870 MDP0000225027 MDP0000293745 MDP0000224122
MDP0000206810 MDP0000722052 MDP0000321862 MDP0000282311 MDP0000268475 MDP0000274400 MDP0000205001 MDP0000210251 MDP0000812621 MDP0000290884 MDP0000280626 MDP0000361644 MDP0000908013 MDP0000120830 MDP0000317408 MDP0000292250 MDP0000174018 MDP0000597087 MDP0000128309 MDP0000296865 MDP0000243232 MDP0000155743 MDP0000164575 MDP0000233935 MDP0000696847
MDP0000120758 MDP0000694976 MDP0000254057 MDP0000768370 MDP0000272525 MDP0000228983 MDP0000165298 MDP0000195002 MDP0000311517 MDP0000151825 MDP0000165453 MDP0000735317 MDP0000321826 MDP0000221668 MDP0000951975 MDP0000533373 MDP0000591767 MDP0000149551 MDP0000210308 MDP0000303837 MDP0000254762 MDP0000197826 MDP0000709705 MDP0000262477 MDP0000175514
MDP0000216683 MDP0000137984 MDP0000189492 MDP0000274162 MDP0000153009 MDP0000141266 MDP0000812407 MDP0000144703 MDP0000207289 MDP0000271850 MDP0000510393 MDP0000298547 MDP0000177547 MDP0000587064 MDP0000228139 MDP0000321215 MDP0000312519 MDP0000282000 MDP0000189078 MDP0000291887 MDP0000190225 MDP0000809801 MDP0000230828 MDP0000560705 MDP0000229313
MDP0000277827 MDP0000432871 MDP0000250980 MDP0000193288 MDP0000221524 MDP0000879480 MDP0000253640 MDP0000397563 MDP0000142296 MDP0000805095 MDP0000718855 MDP0000325078 MDP0000329194 MDP0000712586 MDP0000172558 MDP0000254432 MDP0000716032 MDP0000274002 MDP0000821699 MDP0000583656 MDP0000315316 MDP0000230093 MDP0000468201 MDP0000670522 MDP0000206692
MDP0000120325 MDP0000238209 MDP0000341169 MDP0000255503 MDP0000120877 MDP0000300259 MDP0000424205 MDP0000816297 MDP0000285765 MDP0000600317 MDP0000161624 MDP0000838431 MDP0000229391 MDP0000318860 MDP0000193664 MDP0000131695 MDP0000248159 MDP0000206522 MDP0000603111 MDP0000135230 MDP0000213448 MDP0000199681 MDP0000519359 MDP0000171274 MDP0000219860
MDP0000344536 MDP0000552120 MDP0000373007 MDP0000723934 MDP0000141155 MDP0000291259 MDP0000330029 MDP0000217125 MDP0000370228 MDP0000847090 MDP0000362923 MDP0000249051 MDP0000338871 MDP0000909697 MDP0000920434 MDP0000286275 MDP0000159933 MDP0000151354 MDP0000210542 MDP0000134397 MDP0000248545 MDP0000292349 MDP0000231254 MDP0000292097 MDP0000156048
MDP0000431522 MDP0000632650 MDP0000833352 MDP0000147996 MDP0000326240 MDP0000164429 MDP0000603642 MDP0000692598 MDP0000162508 MDP0000252607 MDP0000320718 MDP0000578193 MDP0000899392 MDP0000145314 MDP0000216224 MDP0000313033 MDP0000263024 MDP0000232790 MDP0000352572 MDP0000523653 MDP0000441505 MDP0000569651 MDP0000636355 MDP0000231031 MDP0000222413
MDP0000242744 MDP0000365761 MDP0000456855 MDP0000790939 MDP0000175195 MDP0000260247 MDP0000230018 MDP0000492069 MDP0000135355 MDP0000622590 MDP0000303142 MDP0000172772 MDP0000232389 MDP0000184922 MDP0000149868 MDP0000431572 MDP0000246491 MDP0000481249 MDP0000293806 MDP0000329524 MDP0000151529 MDP0000248991 MDP0000124718 MDP0000638744 MDP0000196856
MDP0000685137 MDP0000144532 MDP0000204597 MDP0000316587 MDP0000291902 MDP0000258556 MDP0000246977 MDP0000797451 MDP0000127093 MDP0000206517 MDP0000223241 MDP0000490627 MDP0000180310 MDP0000291043 MDP0000252018 MDP0000582469 MDP0000947568 MDP0000196826 MDP0000155074 MDP0000307459 MDP0000299198 MDP0000220731 MDP0000291494 MDP0000923954 MDP0000194025
MDP0000223258 MDP0000486903 MDP0000199309 MDP0000146640 MDP0000202184 MDP0000575586 MDP0000314418 MDP0000858314 MDP0000555457 MDP0000334362 MDP0000128173 MDP0000235613 MDP0000121764 MDP0000867324 MDP0000131675 MDP0000252658 MDP0000235280 MDP0000185764 MDP0000286604 MDP0000161621 MDP0000792101 MDP0000271269 MDP0000254009 MDP0000596814 MDP0000220580
MDP0000160311 MDP0000254335 MDP0000316328 MDP0000185981 MDP0000302222 MDP0000254471 MDP0000301474 MDP0000171707 MDP0000321593 MDP0000847948 MDP0000269506 MDP0000206996 MDP0000151688 MDP0000367146 MDP0000233166 MDP0000129019 MDP0000160541 MDP0000190983 MDP0000273764 MDP0000214413 MDP0000186978 MDP0000719975 MDP0000213223 MDP0000215167 MDP0000714374
MDP0000940073 MDP0000172972 MDP0000166124 MDP0000144203 MDP0000223864 MDP0000270052 MDP0000527034 MDP0000494647 MDP0000141663 MDP0000128372 MDP0000328366 MDP0000242247 MDP0000152253 MDP0000248111 MDP0000314587 MDP0000134944 MDP0000154578 MDP0000148249 MDP0000319700 MDP0000286047 MDP0000606493 MDP0000186646 MDP0000190916 MDP0000866170 MDP0000358949
MDP0000802300 MDP0000163970 MDP0000288468 MDP0000199358 MDP0000140980 MDP0000272100 MDP0000377506 MDP0000184031 MDP0000153152 MDP0000376428 MDP0000482871 MDP0000350323 MDP0000265006 MDP0000303586 MDP0000420216 MDP0000632082 MDP0000657531 MDP0000909262 MDP0000308801 MDP0000292285 MDP0000315936 MDP0000538004 MDP0000236093 MDP0000120330 MDP0000351018
MDP0000269788 MDP0000130352 MDP0000292581 MDP0000260393 MDP0000535412 MDP0000573490 MDP0000390773 MDP0000191948 MDP0000257557 MDP0000143621 MDP0000150144 MDP0000176584 MDP0000321302 MDP0000227598 MDP0000308798 MDP0000253264 MDP0000267622 MDP0000183096 MDP0000482282 MDP0000590116 MDP0000214900 MDP0000183099 MDP0000317364 MDP0000387627 MDP0000127623
MDP0000313705 MDP0000195541 MDP0000192830 MDP0000320460 MDP0000256650 MDP0000206763 MDP0000773609 MDP0000819543 MDP0000183958 MDP0000132973 MDP0000825698 MDP0000136137 MDP0000935111 MDP0000298523 MDP0000559482 MDP0000281397 MDP0000154506 MDP0000601632 MDP0000739286 MDP0000314593 MDP0000245999 MDP0000754445 MDP0000091064 MDP0000291148 MDP0000219767
MDP0000896307 MDP0000203952 MDP0000128578 MDP0000298698 MDP0000604089 MDP0000410714 MDP0000164165 MDP0000783676 MDP0000934638 MDP0000173537 MDP0000845687 MDP0000160790 MDP0000292058 MDP0000240950 MDP0000799187 MDP0000733621 MDP0000278254 MDP0000768683 MDP0000453217 MDP0000881783 MDP0000124406 MDP0000739776 MDP0000152780 MDP0000172471 MDP0000738777
MDP0000739473 MDP0000356735 MDP0000283756 MDP0000881479 MDP0000687695 MDP0000171308 MDP0000232179 MDP0000310333 MDP0000215371 MDP0000156088 MDP0000211168 MDP0000147890 MDP0000191887 MDP0000166029 MDP0000807232 MDP0000321308 MDP0000753849 MDP0000302120 MDP0000264199 MDP0000478750 MDP0000222770 MDP0000123045 MDP0000186167 MDP0000153894 MDP0000922388
MDP0000807796 MDP0000275840 MDP0000181981 MDP0000207130 MDP0000318832 MDP0000515381 MDP0000746889 MDP0000894066 MDP0000123981 MDP0000178684 MDP0000820525 MDP0000199150 MDP0000219893 MDP0000126939 MDP0000336421 MDP0000470728 MDP0000243084 MDP0000311287 MDP0000009497 MDP0000123407 MDP0000186613 MDP0000204446 MDP0000665386 MDP0000790343 MDP0000254198
MDP0000188041 MDP0000782661 MDP0000919667 MDP0000535247 MDP0000834656 MDP0000251546 MDP0000166875 MDP0000149242 MDP0000183935 MDP0000227084 MDP0000843097 MDP0000228728 MDP0000148098 MDP0000279862 MDP0000287503 MDP0000241955 MDP0000249894 MDP0000273537 MDP0000238940 MDP0000297466 MDP0000127146 MDP0000368197 MDP0000870142 MDP0000146616 MDP0000903428
MDP0000232355 MDP0000274864 MDP0000559766 MDP0000142142 MDP0000254793 MDP0000345084 MDP0000635701 MDP0000206653 MDP0000354772 MDP0000297920 MDP0000300819 MDP0000213957 MDP0000668419 MDP0000293621 MDP0000322237 MDP0000685651 MDP0000321891 MDP0000160072 MDP0000160507 MDP0000326390 MDP0000135455 MDP0000336432 MDP0000337239 MDP0000315114 MDP0000223201
MDP0000196102 MDP0000288597 MDP0000180439 MDP0000147538 MDP0000540171 MDP0000168767 MDP0000573521 MDP0000119941 MDP0000195881 MDP0000587576 MDP0000239329 MDP0000265684 MDP0000542953 MDP0000195681 MDP0000183456 MDP0000841170 MDP0000402585 MDP0000232948 MDP0000277675 MDP0000271925 MDP0000316066 MDP0000688212 MDP0000305073 MDP0000812974 MDP0000297029
MDP0000183140 MDP0000059789 MDP0000668141 MDP0000590105 MDP0000203957 MDP0000879058 MDP0000693756 MDP0000548690 MDP0000162391 MDP0000304650 MDP0000574533 MDP0000835140 MDP0000245384 MDP0000323491 MDP0000806350 MDP0000177891 MDP0000183375 MDP0000160348 MDP0000139228 MDP0000119604 MDP0000299332 MDP0000171197 MDP0000034165 MDP0000127633 MDP0000295520
MDP0000289671 MDP0000260027 MDP0000253904 MDP0000657507 MDP0000268423 MDP0000316324 MDP0000249264 MDP0000607509 MDP0000497445 MDP0000210557 MDP0000301871 MDP0000271350 MDP0000304784 MDP0000295807 MDP0000314792 MDP0000226548 MDP0000290855 MDP0000200820 MDP0000503044 MDP0000133327 MDP0000286238 MDP0000331509 MDP0000289926 MDP0000204893 MDP0000190529
MDP0000266433 MDP0000894488 MDP0000275265 MDP0000317885 MDP0000242817 MDP0000232004 MDP0000194635 MDP0000267148 MDP0000173427 MDP0000255453 MDP0000654951 MDP0000291845 MDP0000312610 MDP0000130278 MDP0000220511 MDP0000154368 MDP0000314272 MDP0000576955 MDP0000791421 MDP0000251426 MDP0000262752 MDP0000696732 MDP0000384250 MDP0000692956 MDP0000327004
MDP0000765438 MDP0000578894 MDP0000758996 MDP0000841618 MDP0000248928 MDP0000186587 MDP0000870648 MDP0000320056 MDP0000221702 MDP0000518777 MDP0000189558 MDP0000259667 MDP0000122126 MDP0000258490 MDP0000551067 MDP0000169760 MDP0000270146 MDP0000161977 MDP0000818525 MDP0000275757 MDP0000139628 MDP0000244242 MDP0000690300 MDP0000292914 MDP0000245551
MDP0000144870 MDP0000737054 MDP0000845239 MDP0000242569 MDP0000782359 MDP0000148104 MDP0000337743 MDP0000500240 MDP0000836903 MDP0000226193 MDP0000024936 MDP0000293472 MDP0000334726 MDP0000138486 MDP0000323884 MDP0000178745 MDP0000167289 MDP0000149510 MDP0000289382 MDP0000067021 MDP0000835978 MDP0000191823 MDP0000134747 MDP0000800539 MDP0000702352
MDP0000356181 MDP0000194077 MDP0000793707 MDP0000371681 MDP0000704356 MDP0000945679 MDP0000163533 MDP0000167107 MDP0000150270 MDP0000305558 MDP0000352816 MDP0000283169 MDP0000230688 MDP0000357231 MDP0000332437 MDP0000257309 MDP0000037814 MDP0000924612 MDP0000318514 MDP0000126553 MDP0000162184 MDP0000294543 MDP0000133794 MDP0000881928 MDP0000260456
MDP0000902193 MDP0000302426 MDP0000186636 MDP0000724902 MDP0000295522 MDP0000943529 MDP0000279754 MDP0000154580 MDP0000270966 MDP0000465593 MDP0000197840 MDP0000925419 MDP0000403353 MDP0000315676 MDP0000131346 MDP0000237640 MDP0000508747 MDP0000152058 MDP0000752954 MDP0000268306 MDP0000394162 MDP0000133621 MDP0000569304 MDP0000405556 MDP0000288252
MDP0000184815 MDP0000378945 MDP0000208486 MDP0000232737 MDP0000837414 MDP0000199536 MDP0000282492 MDP0000167727 MDP0000253362 MDP0000172587 MDP0000130493 MDP0000606400 MDP0000740070 MDP0000756341 MDP0000131550 MDP0000235605 MDP0000206726 MDP0000126178 MDP0000232789 MDP0000671122 MDP0000579685 MDP0000304347 MDP0000679946 MDP0000264731 MDP0000950376
MDP0000165921 MDP0000158195 MDP0000380331 MDP0000684645 MDP0000142134 MDP0000171022 MDP0000135207 MDP0000257258 MDP0000265840 MDP0000268880 MDP0000306760 MDP0000485072 MDP0000761511 MDP0000551940 MDP0000715379 MDP0000303529 MDP0000306741 MDP0000305350 MDP0000123864 MDP0000195431 MDP0000174580 MDP0000128541 MDP0000169111 MDP0000256881 MDP0000308043
MDP0000190310 MDP0000193773 MDP0000478394 MDP0000284599 MDP0000854530 MDP0000697140 MDP0000370315 MDP0000412781 MDP0000264337 MDP0000089136 MDP0000191184 MDP0000887474 MDP0000731123 MDP0000420163 MDP0000377327 MDP0000347338 MDP0000232341 MDP0000138215 MDP0000246527 MDP0000166059 MDP0000188053 MDP0000192231 MDP0000229237 MDP0000211422 MDP0000414235
MDP0000130843 MDP0000716321 MDP0000305080 MDP0000357968 MDP0000136652 MDP0000486790 MDP0000138824 MDP0000510223 MDP0000281392 MDP0000131727 MDP0000736683 MDP0000269890 MDP0000824961 MDP0000297246 MDP0000178440 MDP0000136803 MDP0000295606 MDP0000256645 MDP0000205893 MDP0000214366 MDP0000139687 MDP0000465581 MDP0000219089 MDP0000220565 MDP0000548834
MDP0000674429 MDP0000196514 MDP0000291940 MDP0000846761 MDP0000734750 MDP0000557233 MDP0000037858 MDP0000080874 MDP0000905593 MDP0000128651 MDP0000234552 MDP0000647791 MDP0000143560 MDP0000275533 MDP0000904826 MDP0000354510 MDP0000132702 MDP0000248096 MDP0000296578 MDP0000238414 MDP0000463584 MDP0000301141 MDP0000287808 MDP0000316265 MDP0000854949
MDP0000216167 MDP0000811641 MDP0000719122 MDP0000314934 MDP0000295902 MDP0000392979 MDP0000613143 MDP0000716701 MDP0000197977 MDP0000187560 MDP0000306653 MDP0000515395 MDP0000285559 MDP0000229198 MDP0000305545 MDP0000237840 MDP0000589319 MDP0000272235 MDP0000131485 MDP0000190587 MDP0000129770 MDP0000265279 MDP0000136756 MDP0000124204 MDP0000124203
MDP0000305349 MDP0000160249 MDP0000224106 MDP0000320533 MDP0000499738 MDP0000395832 MDP0000121134 MDP0000215662 MDP0000828036 MDP0000258660 MDP0000330332 MDP0000274348 MDP0000367827 MDP0000134875 MDP0000680402 MDP0000430832 MDP0000268855 MDP0000552153 MDP0000133307 MDP0000359879 MDP0000148555 MDP0000174581 MDP0000284883 MDP0000159221 MDP0000170202
MDP0000225376 MDP0000295546 MDP0000243097 MDP0000943761 MDP0000251253 MDP0000125245 MDP0000295220 MDP0000815791 MDP0000333952 MDP0000139946 MDP0000831043 MDP0000224891 MDP0000220197 MDP0000641001 MDP0000302737 MDP0000273645 MDP0000256122 MDP0000229518 MDP0000177396 MDP0000265810 MDP0000262791 MDP0000762302 MDP0000247878 MDP0000166365 MDP0000465399
MDP0000634630 MDP0000311989 MDP0000156682 MDP0000743755 MDP0000364232 MDP0000886612 MDP0000207301 MDP0000287331 MDP0000402583 MDP0000604396 MDP0000202669 MDP0000662768 MDP0000266290 MDP0000138435 MDP0000882090 MDP0000126033 MDP0000754682 MDP0000624350 MDP0000184538 MDP0000243770 MDP0000656929 MDP0000062378 MDP0000906258 MDP0000200038 MDP0000558717
MDP0000945007 MDP0000759402 MDP0000204143 MDP0000830054 MDP0000130487 MDP0000191877 MDP0000163823 MDP0000175404 MDP0000690108 MDP0000698082 MDP0000209700 MDP0000124135 MDP0000801631 MDP0000173395 MDP0000126405 MDP0000125515 MDP0000312273 MDP0000689990 MDP0000201458 MDP0000936748 MDP0000148586 MDP0000209471 MDP0000137277 MDP0000126601 MDP0000417793
MDP0000312095 MDP0000128803 MDP0000834180 MDP0000494502 MDP0000238744 MDP0000240921 MDP0000651991 MDP0000311076 MDP0000184300 MDP0000507003 MDP0000168264 MDP0000870126 MDP0000253475 MDP0000359767 MDP0000159073 MDP0000141538 MDP0000180538 MDP0000148221 MDP0000651617 MDP0000276898 MDP0000795157 MDP0000283843 MDP0000241010 MDP0000295276 MDP0000186091
MDP0000152390 MDP0000283465 MDP0000188216 MDP0000872769 MDP0000542989 MDP0000126204 MDP0000251747 MDP0000254602 MDP0000359939 MDP0000204356 MDP0000254741 MDP0000123077 MDP0000179994 MDP0000289954 MDP0000176422 MDP0000453055 MDP0000288959 MDP0000387486 MDP0000321135 MDP0000202883 MDP0000163095 MDP0000869125 MDP0000307853 MDP0000364366 MDP0000268354
MDP0000196970 MDP0000314002 MDP0000523812 MDP0000203079 MDP0000189372 MDP0000272025 MDP0000265461 MDP0000220086 MDP0000930978 MDP0000143103 MDP0000892057 MDP0000156410 MDP0000129648 MDP0000171443 MDP0000176927 MDP0000190496 MDP0000136494 MDP0000195997 MDP0000284588 MDP0000757883 MDP0000207601 MDP0000440005 MDP0000325364 MDP0000625459 MDP0000321049
MDP0000178109 MDP0000259536 MDP0000286524 MDP0000156236 MDP0000912495 MDP0000225862 MDP0000642609 MDP0000351156 MDP0000933319 MDP0000143543 MDP0000134742 MDP0000217467 MDP0000358647 MDP0000330133 MDP0000315472 MDP0000616265 MDP0000324018 MDP0000292543 MDP0000146745 MDP0000262172 MDP0000252949 MDP0000295799 MDP0000319067 MDP0000184478 MDP0000311212
MDP0000195272 MDP0000329401 MDP0000688376 MDP0000232764 MDP0000504390 MDP0000287047 MDP0000296681 MDP0000125141 MDP0000180605 MDP0000886456 MDP0000181150 MDP0000251966 MDP0000283158 MDP0000286623 MDP0000230407 MDP0000357955 MDP0000193012 MDP0000262721 MDP0000191925 MDP0000231452 MDP0000722716 MDP0000199578 MDP0000157399 MDP0000170282 MDP0000290812
MDP0000487137 MDP0000218980 MDP0000242626 MDP0000324536 MDP0000119711 MDP0000507273 MDP0000130952 MDP0000194960 MDP0000267178 MDP0000278894 MDP0000313559 MDP0000291858 MDP0000148314 MDP0000153692 MDP0000268130 MDP0000824358 MDP0000137539 MDP0000403062 MDP0000291335 MDP0000134833 MDP0000135494 MDP0000568668 MDP0000272284 MDP0000501598 MDP0000357883
MDP0000789246 MDP0000132972 MDP0000281711 MDP0000393709 MDP0000927779 MDP0000266895 MDP0000217860 MDP0000203591 MDP0000489126 MDP0000681963 MDP0000260453 MDP0000142679 MDP0000174750 MDP0000187117 MDP0000643281 MDP0000154475 MDP0000303255 MDP0000178537 MDP0000295227 MDP0000272685 MDP0000941595 MDP0000866773 MDP0000158037 MDP0000296496 MDP0000382815
MDP0000821933 MDP0000241291 MDP0000200671 MDP0000274330 MDP0000193167 MDP0000129864 MDP0000265580 MDP0000804949 MDP0000181484 MDP0000261143 MDP0000189899 MDP0000129577 MDP0000759204 MDP0000124672 MDP0000200426 MDP0000142599 MDP0000145813 MDP0000295297 MDP0000152456 MDP0000181616 MDP0000255407 MDP0000277413 MDP0000429707 MDP0000238712 MDP0000299819
MDP0000213004 MDP0000172849 MDP0000239243 MDP0000239118 MDP0000271872 MDP0000164706 MDP0000197939 MDP0000943161 MDP0000148063 MDP0000257808 MDP0000263060 MDP0000530609 MDP0000159096 MDP0000245001 MDP0000186170 MDP0000238208 MDP0000249368 MDP0000948379 MDP0000307717 MDP0000469141 MDP0000504079 MDP0000668657 MDP0000386775 MDP0000822805 MDP0000232809
MDP0000154499 MDP0000456459 MDP0000129203 MDP0000314980 MDP0000805547 MDP0000831734 MDP0000213245 MDP0000479652 MDP0000179711 MDP0000459963 MDP0000155183 MDP0000560943 MDP0000282409 MDP0000470279 MDP0000552270 MDP0000251288 MDP0000139021 MDP0000438009 MDP0000879656 MDP0000165656 MDP0000393227 MDP0000209190 MDP0000260800 MDP0000168376 MDP0000155723
MDP0000364097 MDP0000260010 MDP0000276629 MDP0000860584 MDP0000149486 MDP0000334210 MDP0000285240 MDP0000835088 MDP0000300987 MDP0000235421 MDP0000197610 MDP0000204821 MDP0000546502 MDP0000926130 MDP0000129063 MDP0000251234 MDP0000178305 MDP0000194134 MDP0000633192 MDP0000208843 MDP0000624367 MDP0000210768 MDP0000224607 MDP0000171628 MDP0000792394
MDP0000153379 MDP0000341973 MDP0000296070 MDP0000289511 MDP0000301159 MDP0000948518 MDP0000916313 MDP0000878404 MDP0000314152 MDP0000214336 MDP0000362154 MDP0000315176 MDP0000278447 MDP0000784665 MDP0000216549 MDP0000246720 MDP0000319890 MDP0000661416 MDP0000135694 MDP0000266360 MDP0000462413 MDP0000139875 MDP0000455922 MDP0000309268 MDP0000265110
MDP0000468881 MDP0000266563 MDP0000216426 MDP0000269421 MDP0000237395 MDP0000203312 MDP0000217401 MDP0000209662 MDP0000303963 MDP0000312044 MDP0000319396 MDP0000190181 MDP0000251336 MDP0000021909 MDP0000186067 MDP0000195759 MDP0000256005 MDP0000128559 MDP0000180509 MDP0000034168 MDP0000522838 MDP0000188076 MDP0000159587 MDP0000199532 MDP0000189486
MDP0000783692 MDP0000053169 MDP0000128910 MDP0000125318 MDP0000883011 MDP0000754356 MDP0000149541 MDP0000199494 MDP0000178428 MDP0000258262 MDP0000755622 MDP0000194113 MDP0000191807 MDP0000369361 MDP0000139529 MDP0000630768 MDP0000288293 MDP0000256484 MDP0000162095 MDP0000333896 MDP0000150798 MDP0000291345 MDP0000769596 MDP0000187033 MDP0000280036
MDP0000350327 MDP0000182392 MDP0000141531 MDP0000135922 MDP0000729514 MDP0000253714 MDP0000296025 MDP0000189196 MDP0000681168 MDP0000227503 MDP0000366353 MDP0000547171 MDP0000214329 MDP0000309874 MDP0000160720 MDP0000327253 MDP0000607654 MDP0000700452 MDP0000149535 MDP0000620480 MDP0000140000 MDP0000664113 MDP0000193678 MDP0000670225 MDP0000129674
MDP0000198741 MDP0000267956 MDP0000267235 MDP0000688041 MDP0000148050 MDP0000780740 MDP0000173106 MDP0000707164 MDP0000670559 MDP0000276060 MDP0000225175 MDP0000356560 MDP0000137792 MDP0000474570 MDP0000656961 MDP0000157081 MDP0000201049 MDP0000137279 MDP0000538039 MDP0000500340 MDP0000261194 MDP0000261526 MDP0000222039 MDP0000120390 MDP0000376563
MDP0000247769 MDP0000227143 MDP0000276541 MDP0000311272 MDP0000287645 MDP0000214672 MDP0000218555 MDP0000183189 MDP0000197458 MDP0000300596 MDP0000311452 MDP0000198327 MDP0000949271 MDP0000758516 MDP0000221212 MDP0000688415 MDP0000304881 MDP0000260697 MDP0000164749 MDP0000284004 MDP0000181682 MDP0000119853 MDP0000705110 MDP0000175004 MDP0000293103
MDP0000156146 MDP0000170222 MDP0000121822 MDP0000890692 MDP0000462396 MDP0000257674 MDP0000212496 MDP0000329428 MDP0000148645 MDP0000151553 MDP0000125650 MDP0000233893 MDP0000177692 MDP0000231873 MDP0000317417 MDP0000609876 MDP0000263198 MDP0000319763 MDP0000652898 MDP0000331377 MDP0000411919 MDP0000906307 MDP0000244504 MDP0000370361 MDP0000126656
MDP0000771577 MDP0000171216 MDP0000606061 MDP0000281940 MDP0000181979 MDP0000160169 MDP0000311934 MDP0000134302 MDP0000271791 MDP0000606053 MDP0000212039 MDP0000840072 MDP0000921871 MDP0000133735 MDP0000413406 MDP0000888928 MDP0000304669 MDP0000143312 MDP0000252463 MDP0000322290 MDP0000206232 MDP0000320351 MDP0000198209 MDP0000299820 MDP0000178931
